Organism: Kangsaoukella pontilimi. Proteins placed by automatic annotation (unreviewed entries).

Sub-pathway: (S)-malate from isocitrate
Step 2 of 2: malate synthase (EC 2.3.3.9). Genes: glcB (GQ651_02220, A0A7C9MV82)
  glyoxylate + acetyl-CoA + H2O = (S)-malate + CoA + H(+) [RHEA:18181]

Pathway: glyoxylate cycle (carbohydrate metabolism) in Kangsaoukella pontilimi.
